Tetrahydrofolate biosynthesis in Segatella baroniae B14

Class: Cofactor biosynthesis. Proteins placed by automatic annotation (unreviewed entries).

Sub-pathway: 2-amino-4-hydroxy-6-hydroxymethyl-7,8-dihydropteridine diphosphate from 7,8-dihydroneopterin triphosphate
Step 3 of 4: dihydroneopterin aldolase (EC 4.1.2.25). Genes: folB (PBR_1648, D8DVP0)
  7,8-dihydroneopterin = 6-hydroxymethyl-7,8-dihydropterin + glycolaldehyde [RHEA:10540]

Not placed at a step:
Other members. Genes: folK (PBR_1670, D8DVR2), PBR_2077 (D8DY41)
